AGORA2 Streptococcus bovis ATCC 700338: Tyrosine metabolism
Organism: Streptococcus bovis ATCC 700338
3 reactions and 7 genes.

reaction | equation | compartment | EC | gene rule | PMID
prephenate dehydrogenase | NAD+ + Prephenate → 3-(4-hydroxyphenyl)pyruvate + CO2 + NADH | cytosol | 1.3.1.12 | 864569.5.783_15.peg | -
Tyrosine Transaminase | 2-Oxoglutarate + L-tyrosine ⇌ 3-(4-hydroxyphenyl)pyruvate + L-glutamate | cytosol | 2.6.1.1, 2.6.1.5, 2.6.1.57, 2.6.1.9 | 864569.5.280_21.peg or 864569.5.6_18.peg or 864569.5.819_21.peg or 864569.5.881_20.peg or 864569.5.896_21.peg | -
PrephenateNADP+ oxidoreductase(decarboxylating) | NADP+ + Prephenate → 3-(4-hydroxyphenyl)pyruvate + CO2 + NADPH | cytosol | 1.3.1.13 | HMPREF9319_RS06035 | -

Genes: 864569.5.783_15.peg, HMPREF9319_RS06035, 864569.5.280_21.peg, 864569.5.6_18.peg, 864569.5.819_21.peg, 864569.5.881_20.peg, 864569.5.896_21.peg